One carbon pool by folate in Citrobacter braakii
Subsystem of Citrobacter_braakii_strain_FDAARGOS_638_strain_Not_applicable_SEED_model (emmamglass/reconstructor), a genome-scale metabolic model of Citrobacter braakii. It holds 10 reactions and 7 genes.
The model file names no subsystems; reactions are grouped by the subsystem or pathway that their identifiers have in BiGG, VMH, KEGG or MetaCyc, so a group may be only a fragment of its pathway.

1. 5-methyltetrahydrofolate:NADP+ oxidoreductase, EC 1.5.1.20
   NADP + 5-Methyltetrahydrofolate ⇌ NADPH + H+ + 5-10-Methylenetetrahydrofolate  (cytosol_0)
   Genes: fig|57706.84.peg.1510

2. 5,10-methylenetetrahydrofolate:NADP+ oxidoreductase, EC 1.5.1.5
   NADP + 5-10-Methylenetetrahydrofolate ⇌ NADPH + 5-10-Methenyltetrahydrofolate  (cytosol_0)
   Genes: fig|57706.84.peg.2589 and fig|57706.84.peg.2589

3. 5,10-Methenyltetrahydrofolate 5-hydrolase(decyclizing), EC 3.5.4.9
   H2O + 5-10-Methenyltetrahydrofolate ⇌ H+ + 10-Formyltetrahydrofolate  (cytosol_0)
   Genes: fig|57706.84.peg.2589 and fig|57706.84.peg.2589

4. rxn03005, EC 2.1.2.2
   2 H+ + Tetrahydrofolate + N-Formyl-GAR ⇌ H2O + 5-10-Methenyltetrahydrofolate + GAR  (cytosol_0)
   Genes: fig|57706.84.peg.4907

5. S Aminomethyldihydrolipoylprotein 6S tetrahydrofolate aminomethyltransferase ammonia forming, EC 2.1.2.10
   H2O + 5-10-Methenyltetrahydrofolate ⇌ H+ + 5-Formyltetrahydrofolate  (cytosol_0)
   Genes: fig|57706.84.peg.4907

6. 5-Formyltetrahydrofolate:L-glutamate N-formiminotransferase, EC 2.1.2.5
   L-Glutamate + 5-Formyltetrahydrofolate ⇌ H+ + Tetrahydrofolate + N-Formyl-L-glutamate  (cytosol_0)
   Genes: fig|57706.84.peg.818

7. 5,6,7,8-Tetrahydrofolate:NADP+ oxidoreductase, EC 1.5.1.3
   NADP + Tetrahydrofolate ⇌ NADPH + H+ + Dihydrofolate  (cytosol_0)
   Genes: fig|57706.84.peg.3873 or fig|57706.84.peg.2075

8. Dihydrofolate:NADP+ oxidoreductase, EC 1.5.1.3
   NADP + Dihydrofolate ⇌ NADPH + H+ + Folate  (cytosol_0)
   Genes: fig|57706.84.peg.3873 or fig|57706.84.peg.2075

9. 5-Formyltetrahydrofolate cyclo-ligase (ADP-forming), EC 6.3.3.2
   ATP + 5-Formyltetrahydrofolate → ADP + Phosphate + 5-10-Methenyltetrahydrofolate  (cytosol_0)
   Genes: fig|57706.84.peg.448

10. 5-methyltetrahydrofolate:NAD+ oxidoreductase, EC 1.5.1.20
   NAD + 5-Methyltetrahydrofolate ⇌ NADH + H+ + 5-10-Methylenetetrahydrofolate  (cytosol_0)
   Genes: fig|57706.84.peg.1510

Genes: fig|57706.84.peg.1510, fig|57706.84.peg.2589, fig|57706.84.peg.818, fig|57706.84.peg.448, fig|57706.84.peg.4907, fig|57706.84.peg.3873, fig|57706.84.peg.2075